Sucrose metabolism in Mangrovibacter phragmitis

Class: Glycan biosynthesis. Proteins placed by automatic annotation (unreviewed entries).

Other members. Genes: A9B99_07420 (A0A1B7L4B3)
